Cysteine Metabolism in Thermus filiformis ATCC 43280
Subsystem of EMBL GEMs Thermus filiformis ATCC 43280, a genome-scale metabolic model of Thermus filiformis ATCC 43280. It holds 9 reactions and 7 genes.
The model file names no subsystems; reactions are grouped by the subsystem or pathway that their identifiers have in BiGG, VMH, KEGG or MetaCyc, so a group may be only a fragment of its pathway.

- Cys-Gly + H2O → L-Cysteine + Glycine in the cytosol. Alanyl aminopeptidase (cys-gly) (EC 3.4.13.18), encoded by WP_082077916.1.
- O-Acetyl-L-serine + Reduced thioredoxin + Thiosulfate ⇌ Acetate + L-Cysteine + H+ + Sulfite + Oxidized thioredoxin in the cytosol. Cysteine synthase  Thiosulfate (EC 2.5.1.47, 2.5.1.49, 4.2.99.8), encoded by WP_038063286.1.
- H2O + Adenosine 3',5'-bisphosphate → AMP + Phosphate in the cytosol. 3',5'-bisphosphate nucleotidase (EC 3.1.3.7), encoded by WP_038063277.1.
- ATP + GTP + H2O + Sulfate → Adenosine 5'-phosphosulfate + GDP + Phosphate + Diphosphate in the cytosol. Sulfate adenyltransferase (EC 2.7.7.4), encoded by WP_045246462.1.
- Adenosine 5'-phosphosulfate + ATP → ADP + H+ + 3'-Phosphoadenylyl sulfate in the cytosol. Adenylyl-sulfate kinase (EC 2.7.1.25), no gene assigned.
- Acetyl-CoA + L-Serine ⇌ O-Acetyl-L-serine + CoA in the cytosol. Serine O-acetyltransferase (EC 2.3.1.30), encoded by WP_038062298.1.
- O-Acetyl-L-serine + Hydrogen sulfide → Acetate + L-Cysteine + H+ in the cytosol. Cysteine synthase (EC 2.5.1.65), encoded by WP_038063286.1 or WP_045246264.1.
- O-Acetyl-L-serine + Hydrogen sulfide → Acetate + L-Cysteine in the cytosol. Cysteine synthase (EC 2.5.1.47, 2.5.1.65), encoded by WP_038063286.1.
- O-Acetyl-L-serine + Thiosulfate → Acetate + S-Sulfo-L-cysteine in the cytosol. O-acetyl-L-serine sulfhydrylase (EC 2.5.1.47), encoded by WP_038063286.1 or WP_038065572.1.

Genes: WP_038063286.1, WP_082077916.1, WP_038063277.1, WP_045246264.1, WP_045246462.1, WP_038062298.1, WP_038065572.1